MapMan bin: DNA damage response > base excision repair (BER) > uracil repair DNA glycosylase (UNG)
Species: Chenopodium quinoa
Database: MapMan bin assignment (PLAZA 5.0)
Identifier: 14.5.9
Parent bin: DNA damage response > base excision repair (BER)

Genes assigned to this bin (2):
- AUR62012865
- LOC110702023 (uracil-DNA glycosylase, mitochondrial-like)
